Organism: Desulfotalea psychrophila LSv54. Proteins placed by automatic annotation (unreviewed entries).

Sub-pathway: cob(II)yrinate a,c-diamide from sirohydrochlorin (anaerobic route)
Step 10 of 10: cobyrinate a,c-diamide synthase (glutamine-hydrolyzing) (EC 6.3.5.11). Genes: cbiA (DP2763, Q6AJI8), cbiA (DP0218, Q6ARS8)
  cob(II)yrinate + 2 L-glutamine + 2 ATP + 2 H2O = cob(II)yrinate a,c diamide + 2 L-glutamate + 2 ADP + 2 phosphate + 2 H(+) [RHEA:26289]

Sub-pathway: adenosylcobalamin from cob(II)yrinate a,c-diamide
Step 2 of 7: corrinoid adenosyltransferase (EC 2.5.1.17). Genes: DP2168 (Q6AL78)
  2 cob(II)yrinate a,c diamide + reduced [electron-transfer flavoprotein] + 2 ATP = 2 adenosylcob(III)yrinate a,c-diamide + 2 triphosphate + oxidized [electron-transfer flavoprotein] + 3 H(+) [RHEA:11528]
  2 cob(II)alamin + reduced [electron-transfer flavoprotein] + 2 ATP = 2 adenosylcob(III)alamin + 2 triphosphate + oxidized [electron-transfer flavoprotein] + 3 H(+) [RHEA:28671]
Step 5 of 7: adenosylcobinamide-phosphate guanylyltransferase (EC 2.7.7.62); adenosylcobinamide kinase (EC 2.7.1.156). Genes: DP1953 (Q6ALU3)
  adenosylcob(III)inamide phosphate + GTP + H(+) = adenosylcob(III)inamide-GDP + diphosphate [RHEA:22712]
  adenosylcob(III)inamide + GTP = adenosylcob(III)inamide phosphate + GDP + H(+) [RHEA:15765]
  adenosylcob(III)inamide + ATP = adenosylcob(III)inamide phosphate + ADP + H(+) [RHEA:15769]
Step 7 of 7: adenosylcobinamide-GDP ribazoletransferase (EC 2.7.8.26). Genes: cobS (DP1951, Q6ALU5)
  alpha-ribazole + adenosylcob(III)inamide-GDP = adenosylcob(III)alamin + GMP + H(+) [RHEA:16049]
  alpha-ribazole 5'-phosphate + adenosylcob(III)inamide-GDP = adenosylcob(III)alamin 5'-phosphate + GMP + H(+) [RHEA:23560]

Not placed at a step:
Member: threonine-phosphate decarboxylase (EC 4.1.1.81). Genes: cobQ (DP1950, Q6ALU6)
  O-phospho-L-threonine + H(+) = (R)-1-aminopropan-2-yl phosphate + CO2 [RHEA:11492]
Other members. Genes: DP0224 (Q6ARS2), DP0222 (Q6ARS4), DP0221 (Q6ARS5), DP0219 (Q6ARS7), DP0211 (Q6ART5)

Pathway: adenosylcobalamin biosynthesis (cofactor biosynthesis) in Desulfotalea psychrophila LSv54.
